Organism: Streptomyces cyaneogriseus subsp. noncyanogenus. Proteins placed by automatic annotation (unreviewed entries).

Sub-pathway: UDP-N-acetyl-alpha-D-glucosamine from N-acetyl-alpha-D-glucosamine 1-phosphate
Step 1 of 1: UDP-N-acetylglucosamine diphosphorylase (EC 2.7.7.23); glucosamine-1-phosphate N-acetyltransferase (EC 2.3.1.157). Genes: glmU (TU94_13690, A0A0C5GDL0)
  N-acetyl-alpha-D-glucosamine 1-phosphate + UTP + H(+) = UDP-N-acetyl-alpha-D-glucosamine + diphosphate [RHEA:13509]
  alpha-D-glucosamine 1-phosphate + acetyl-CoA = N-acetyl-alpha-D-glucosamine 1-phosphate + CoA + H(+) [RHEA:13725]

Pathway: UDP-N-acetyl-alpha-D-glucosamine biosynthesis (nucleotide-sugar biosynthesis) in Streptomyces cyaneogriseus subsp. noncyanogenus.
